Pathway: DNA replication - Georhizobium profundi
KEGG pathway abaw03030
Organism: Georhizobium profundi (Prokaryotes > Bacteria > Alphaproteobacteria > Georhizobium)
Derived from the reference map by orthology, which does not show that the pathway is active here.
Class: Genetic Information Processing > Replication and repair

A complex network of interacting proteins and enzymes is required for DNA replication. Generally, DNA replication follows a multistep enzymatic pathway. At the DNA replication fork, a DNA helicase (DnaB or MCM complex) precedes the DNA synthetic machinery and unwinds the duplex parental DNA in cooperation with the SSB or RPA. On the leading strand, replication occurs continuously in a 5 to 3 direction, whereas on the lagging strand, DNA replication occurs discontinuously by synthesis and joining of short Okazaki fragments. In prokaryotes, the leading strand replication apparatus consists of a DNA polymerase (pol III core), a sliding clamp (beta), and a clamp loader (gamma delta complex). The DNA primase (DnaG) is needed to form RNA primers. Normally, during replication of the lagging-strand DNA template, an RNA primer is removed either by an RNase H or by the 5 to 3 exonuclease activity of DNA pol I, and the DNA ligase joins the Okazaki fragments. In eukaryotes, three DNA polymerases (alpha, delta, and epsilon) have been identified. DNA primase forms a permanent complex with DNA polymerase alpha. PCNA and RFC function as a clamp and a clamp loader. FEN 1 and RNase H1 remove the RNA from the Okazaki fragments and DNA ligase I joins the DNA.

Genes:
  ligA (D5400_08395): NAD-dependent DNA ligase LigA [K01972; EC 6.5.1.2]
  D5400_15325: replicative DNA helicase [K02314; EC 5.6.2.3]
  polA (D5400_01550): DNA polymerase I [K02335; EC 2.7.7.7]
  D5400_11290: DNA polymerase III subunit alpha [K02337; EC 2.7.7.7]
  D5400_00010: DNA polymerase III subunit beta [K02338; EC 2.7.7.7]
  D5400_15220: DNA polymerase III subunit chi [K02339; EC 2.7.7.7]
  D5400_12920: DNA polymerase III subunit delta' [K02341; EC 2.7.7.7]
  D5400_02590: DNA polymerase III subunit epsilon [K02342; EC 2.7.7.7]
  D5400_01370: DNA polymerase III subunit gamma/tau [K02343; EC 2.7.7.7]
  D5400_17285: ribonuclease HI [K03469; EC 3.1.26.4]
  D5400_17535: ribonuclease HII [K03470; EC 3.1.26.4]
